AMP biosynthesis via de novo pathway in Boudabousia marimammalium

Class: Purine metabolism. Proteins placed by automatic annotation (unreviewed entries).

Sub-pathway: AMP from IMP
Step 1 of 2: adenylosuccinate synthase (EC 6.3.4.4). Genes: purA (BM477_07150, A0A1Q5PKI3)
  IMP + L-aspartate + GTP = N(6)-(1,2-dicarboxyethyl)-AMP + GDP + phosphate + 2 H(+) [RHEA:15753]
Step 2 of 2: adenylosuccinate lyase (EC 4.3.2.2). Genes: BM477_01240 (A0A1Q5PT82)
  N(6)-(1,2-dicarboxyethyl)-AMP = fumarate + AMP [RHEA:16853]
  (2S)-2-[5-amino-1-(5-phospho-beta-D-ribosyl)imidazole-4-carboxamido]succinate = 5-amino-1-(5-phospho-beta-D-ribosyl)imidazole-4-carboxamide + fumarate [RHEA:23920]
